MapMan bin: Protein homeostasis > ubiquitin-proteasome system > ubiquitin-fold protein conjugation > Cullin-based ubiquitylation complexes > CUL3-BTB E3 ubiquitin ligase complexes > BTB/POZ substrate adaptor activities > substrate adaptor (SETH6)
Species: Carica papaya
Database: MapMan bin assignment (PLAZA 5.0)
Identifier: 19.2.2.8.2.2.11
Parent bin: Protein homeostasis > ubiquitin-proteasome system > ubiquitin-fold protein conjugation > Cullin-based ubiquitylation complexes > CUL3-BTB E3 ubiquitin ligase complexes > BTB/POZ substrate adaptor activities

Genes assigned to this bin (1):
- Cpa.g.sc9.179
